Organism: Salvia miltiorrhiza Bunge
Source: RedsageCyc enzyme list, placed on PMN pathways by enzyme name (computationally predicted pathway/genome database)

Steps:
1. H+ + nitrate + NADH => nitrite + H2O + NAD+ (EC 1.7.1.1)
   enzyme: nitrate reductase, encoded by SMIL_00010475
2. nitrite + 6 reduced ferredoxin [iron-sulfur] cluster + 8 H+ => ammonium + 2 H2O + 6 oxidized ferredoxin [iron-sulfur] cluster (EC 1.7.7.1)
   enzyme: ferredoxin--nitrite reductase, encoded by SMIL_00021583, SMIL_00021584, SMIL_00025933, SMIL_00006820
3. ammonium + L-glutamate + ATP => H+ + L-glutamine + ADP + phosphate (EC 6.3.1.2)
   enzyme: glutamine synthetase, encoded by SMIL_00026236, SMIL_00030059, SMIL_00017355, SMIL_00026526, SMIL_00000070, SMIL_00003981, SMIL_00018423, SMIL_00014155, SMIL_00025085, SMIL_00018892, SMIL_00011231

Genes (16): SMIL_00010475, SMIL_00021583, SMIL_00021584, SMIL_00025933, SMIL_00006820, SMIL_00026236, SMIL_00030059, SMIL_00017355, SMIL_00026526, SMIL_00000070, SMIL_00003981, SMIL_00018423, SMIL_00014155, SMIL_00025085, SMIL_00018892, SMIL_00011231

The pathway described above is: nitrate reduction II (assimilatory)

Identifier: PWY-381
Synonyms: nitrate assimilation
Pathway class: Nitrate Reduction
Evidence in the reference record: computational

Summary (from the reference record of this pathway):
In plants, nitrate is an important source of nitrogen. Nitrate assimilation begins with the uptake of nitrate from the soil by the root. Root epidermal and cortical cells are the first to actively transport nitrate into their cytosols. Nitrate then crosses the endodermis of the root and is released into the xylem. After long distance transport up the xylem, nitrate is again actively transported into the cells of the leaf. Once in the cell, nitrate can be stored in the vacuole (due to toxicity) or reduced to nitrite by the enzyme nitrate reductase (NR). Nitrite is transported into the chloroplast, where it is reduced to ammonia by nitrite reductase (NiR). The final step of the pathway is the incorporation of ammonia into glutamine by glutamine synthetase.
